Organism: Rattus norvegicus (translated from human by orthology)

Regulation collected from pathway and interaction resources:
1. Ube2n (Ubiquitin-conjugating enzyme E2 N) activates [this gene product] [HINT, Lit-BM-17, Wang; PMID 16215985, 18678647, 22589545, 22814251, 25909880, 26285145, 26903517, 27909234, 28244869, 29523790, 31048496, 31792955, 19549727, 20023648, 21911360, 23255131, 24732096]
2. Mdc1 activates [this gene product] [BioGRID, HINT, HPRD, IntAct, Lit-BM-17, SIGNOR, SPIKE, Wang; PMID 18001825, 18001824, 18006705, 24240613, 25512560, 18678647, 18082599]
3. Herc2 activates [this gene product] [HINT, Lit-BM-17, SPIKE; PMID 22814251, 26503038, 20023648, 22508508, 25305019]
4. Chd4 represses transcription of [this gene product] [TRRUST; PMID 22531782]
5. Foxp3 regulates transcription of [this gene product] [HTRIdb; PMID 20554955]
6. Binding partners, no direction known: A6IE88 [HuRI, IntAct; PMID 21516116, 25416956, 31515488, 32296183]; A6JU28 [HPRD, SPIKE; PMID 15231747, 17145710]; A6K033 [HPRD, Lit-BM-17, SPIKE; PMID 11322894, 20023648]; A6K6N5 [HuRI, IntAct; PMID 21516116, 25416956, 32296183]; Cep44 [HPRD, HuRI, IntAct, SPIKE; PMID 16189514, 32296183]; Mad1l1 [HuRI, IntAct; PMID 25416956, 31515488, 32296183]; Nbn [HINT, Wang; PMID 23115235, 26869104]; [this gene product] [HINT, HuRI, IntAct; PMID 11322894, 22266820, 22589545, 22980979, 26903517, 28525740, 32296183]; Septin3 [HuRI, IntAct; PMID 25416956, 31515488, 32296183]; Tmem79 [HuRI, IntAct; PMID 25416956, 31515488, 32296183]; Ube2d2 [HuRI, IntAct, SPIKE; PMID 19690564, 32296183]; Ube2d3 [BioGRID, HINT; PMID 23233665, 18948756, 22373579, 28244869]; Ube2e2 [HPRD, Lit-BM-17, SPIKE; PMID 11322894, 20023648, 21911360]

Target: Rnf8
Identifier: Q4KLN8
Protein name: E3 ubiquitin-protein ligase RNF8